# Carbon fixation in photosynthetic organisms - Mycoplasmopsis pullorum
KEGG pathway mpul00710
Organism: Mycoplasmopsis pullorum (Prokaryotes > Bacteria > Mycoplasmatota > Mycoplasmopsis)
Projected from a reference pathway through KEGG orthologs, so not all of it need apply to this organism.
Only part of this genome's gene assignments is listed here.
Class: Metabolism > Energy metabolism

Reactions
* 3-Phospho-D-glycerate => 3-Phospho-D-glyceroyl phosphate. ATP + 3-Phospho-D-glycerate <=> ADP + 3-Phospho-D-glyceroyl phosphate (R01512, EC 2.7.2.3). Catalysed by phosphoglycerate kinase: BLA55_00740.
* 3-Phospho-D-glyceroyl phosphate => D-Glyceraldehyde 3-phosphate. D-Glyceraldehyde 3-phosphate + Orthophosphate + NAD+ <=> 3-Phospho-D-glyceroyl phosphate + NADH + H+ (R01061, EC 1.2.1.12). Catalysed by glyceraldehyde 3-phosphate dehydrogenase (phosphorylating): BLA55_00570.
* D-Glyceraldehyde 3-phosphate <=> Glycerone phosphate (R01015, EC 5.3.1.1). Catalysed by triosephosphate isomerase (TIM): BLA55_02240.
* D-Glyceraldehyde 3-phosphate + Glycerone phosphate => D-Fructose 1,6-bisphosphate. D-Fructose 1,6-bisphosphate <=> Glycerone phosphate + D-Glyceraldehyde 3-phosphate (R01068, EC 4.1.2.13). Catalysed by fructose-bisphosphate aldolase, class II: BLA55_00605.
* D-Fructose 6-phosphate + D-Glyceraldehyde 3-phosphate <=> D-Erythrose 4-phosphate + D-Xylulose 5-phosphate (R01067, EC 2.2.1.1). Catalysed by transketolase: BLA55_02910.
* D-Erythrose 4-phosphate + Glycerone phosphate => Sedoheptulose 1,7-bisphosphate. Sedoheptulose 1,7-bisphosphate <=> Glycerone phosphate + D-Erythrose 4-phosphate (R01829, EC 4.1.2.13). Catalysed by fructose-bisphosphate aldolase, class II: BLA55_00605.
* Sedoheptulose 7-phosphate + D-Glyceraldehyde 3-phosphate <=> D-Ribose 5-phosphate + D-Xylulose 5-phosphate (R01641, EC 2.2.1.1). Catalysed by transketolase: BLA55_02910.
